Isopentenyl diphosphate biosynthesis via DXP pathway in Streptomyces abyssalis

Class: Isoprenoid biosynthesis. Proteins placed by automatic annotation (unreviewed entries).

Sub-pathway: isopentenyl diphosphate from 1-deoxy-D-xylulose 5-phosphate
Step 1 of 6: 1-deoxy-D-xylulose-5-phosphate reductoisomerase (EC 1.1.1.267). Genes: dxr (AN215_26490, A0A1E7JIY4)
  2-C-methyl-D-erythritol 4-phosphate + NADP(+) = 1-deoxy-D-xylulose 5-phosphate + NADPH + H(+) [RHEA:13717]
Step 2 of 6: 2-C-methyl-D-erythritol 4-phosphate cytidylyltransferase (EC 2.7.7.60). Genes: ispD (AN215_09855, A0A1E7JR09)
  2-C-methyl-D-erythritol 4-phosphate + CTP + H(+) = 4-CDP-2-C-methyl-D-erythritol + diphosphate [RHEA:13429]
Step 3 of 6: 4-(cytidine 5'-diphospho)-2-C-methyl-D-erythritol kinase (EC 2.7.1.148). Genes: ispE (AN215_07430, A0A1E7JQS4)
  4-CDP-2-C-methyl-D-erythritol + ATP = 4-CDP-2-C-methyl-D-erythritol 2-phosphate + ADP + H(+) [RHEA:18437]
Step 4 of 6: 2-C-methyl-D-erythritol 2,4-cyclodiphosphate synthase (EC 4.6.1.12). Genes: ispF (AN215_09850, A0A1E7JR31)
  4-CDP-2-C-methyl-D-erythritol 2-phosphate = 2-C-methyl-D-erythritol 2,4-cyclic diphosphate + CMP [RHEA:23864]
Step 5 of 6: (E)-4-hydroxy-3-methylbut-2-enyl-diphosphate synthase (flavodoxin) (EC 1.17.7.3). Genes: ispG (AN215_26500, A0A1E7JHI5)
  (2E)-4-hydroxy-3-methylbut-2-enyl diphosphate + oxidized [flavodoxin] + H2O + 2 H(+) = 2-C-methyl-D-erythritol 2,4-cyclic diphosphate + reduced [flavodoxin] [RHEA:43604]
Step 6 of 6: 4-hydroxy-3-methylbut-2-enyl diphosphate reductase (EC 1.17.7.4). Genes: ispH (AN215_23320, A0A1E7JII9)
  dimethylallyl diphosphate + 2 oxidized [2Fe-2S]-[ferredoxin] + H2O = (2E)-4-hydroxy-3-methylbut-2-enyl diphosphate + 2 reduced [2Fe-2S]-[ferredoxin] + 2 H(+) [RHEA:24825]
  isopentenyl diphosphate + 2 oxidized [2Fe-2S]-[ferredoxin] + H2O = (2E)-4-hydroxy-3-methylbut-2-enyl diphosphate + 2 reduced [2Fe-2S]-[ferredoxin] + 2 H(+) [RHEA:24488]
